Organism: Lasius niger. Proteins placed by automatic annotation (unreviewed entries).

Sub-pathway: L-kynurenine from L-tryptophan
Step 2 of 2: arylformamidase (EC 3.5.1.9). Genes: RF55_485 (A0A0J7P476)
  N-formyl-L-kynurenine + H2O = L-kynurenine + formate + H(+) [RHEA:13009]

Pathway: L-tryptophan degradation via kynurenine pathway (amino-acid degradation) in Lasius niger.
